RPTOR
Organism: Homo sapiens
Modification: phosphorylation
Evidence: text mining, prediction, high-throughput screens or automatic expansion of pathway diagrams; not curated as such by hand; the effect may be indirect
Protein name: Regulatory-associated protein of mTOR

Proteins and sites reported downstream:
1. IRS1: Ser636 [REACH; PMID 32230718]; Ser639 [REACH; PMID 32230718]
2. MTOR: Ser2481 [REACH; PMID 27329724]
3. RPTOR: Ser792 [REACH; PMID 25361081]; Ser859 [REACH; PMID 25361081]; Ser863 [REACH; PMID 22570334, 25361081]
4. TSC2: Ser1387 [REACH; PMID 22607554]
5. ULK1: Ser758 [Sparser; PMID 24119841]